A KEGG organism pathway
Organism: Kosakonia calanthes (Prokaryotes > Bacteria > Enterobacteria > Kosakonia)
Derived from the reference map by orthology, which does not show that the pathway is active here.
Only part of this genome's gene assignments is listed here.

## Reaction sequence 1 (genes listed for only part of it)
(1) Sulfur-carrier protein => Adenylyl-[sulfur-carrier protein]. Reaction R07459.
(2) Adenylyl-[sulfur-carrier protein] => Thiocarboxy-[sulfur-carrier protein]. [Enzyme]-S-sulfanylcysteine + Adenylyl-[sulfur-carrier protein] + Reduced acceptor <=> AMP + Thiocarboxy-[sulfur-carrier protein] + [Enzyme]-cysteine + Acceptor (R07461, EC 2.8.1.4). Catalysed by tRNA uracil 4-sulfurtransferase: thiI (AAEY27_16740).
(3) New starting compound: L-Tyrosine => Iminoglycine. L-Tyrosine + S-Adenosyl-L-methionine + Reduced acceptor <=> Iminoglycine + 4-Cresol + 5'-Deoxyadenosine + L-Methionine + Acceptor (R10246, EC 4.1.99.19). Catalysed by 2-iminoacetate synthase: thiH (AAEY27_20930).
(4) 1-Deoxy-D-xylulose 5-phosphate + Iminoglycine + Thiocarboxy-[sulfur-carrier protein] => 2-[(2R,5Z)-2-Carboxy-4-methylthiazol-5(2H)-ylidene]ethyl phosphate. 1-Deoxy-D-xylulose 5-phosphate + Iminoglycine + Thiocarboxy-[sulfur-carrier protein] <=> 2-[(2R,5Z)-2-Carboxy-4-methylthiazol-5(2H)-ylidene]ethyl phosphate + Sulfur-carrier protein + 2 H2O (R10247, EC 2.8.1.10). Catalysed by thiazole synthase: thiG (AAEY27_20925).
(5) 2-[(2R,5Z)-2-Carboxy-4-methylthiazol-5(2H)-ylidene]ethyl phosphate => 2-(2-Carboxy-4-methylthiazol-5-yl)ethyl phosphate. Reaction R09977.
(6) New starting compound: Aminoimidazole ribotide => 4-Amino-2-methyl-5-(phosphooxymethyl)pyrimidine. Aminoimidazole ribotide + S-Adenosyl-L-methionine <=> 4-Amino-2-methyl-5-(phosphooxymethyl)pyrimidine + 5'-Deoxyadenosine + L-Methionine + Formate + CO (R03472, EC 4.1.99.17). Catalysed by phosphomethylpyrimidine synthase: thiC (AAEY27_20905).
(7) 4-Amino-2-methyl-5-(phosphooxymethyl)pyrimidine => 4-Amino-5-hydroxymethyl-2-methylpyrimidine diphosphate. ATP + 4-Amino-2-methyl-5-(phosphooxymethyl)pyrimidine <=> ADP + 4-Amino-5-hydroxymethyl-2-methylpyrimidine diphosphate (R04509, EC 2.7.4.7). Catalysed by hydroxymethylpyrimidine/phosphomethylpyrimidine kinase: thiD (AAEY27_07990).
(8) 4-Amino-5-hydroxymethyl-2-methylpyrimidine diphosphate + 2-(2-Carboxy-4-methylthiazol-5-yl)ethyl phosphate => Thiamin monophosphate. 4-Amino-5-hydroxymethyl-2-methylpyrimidine diphosphate + 2-(2-Carboxy-4-methylthiazol-5-yl)ethyl phosphate <=> Thiamin monophosphate + Diphosphate + CO2 (R10712, EC 2.5.1.3). Catalysed by thiamine-phosphate pyrophosphorylase: thiE (AAEY27_20910).
(9) Thiamin monophosphate => Thiamin diphosphate. ATP + Thiamin monophosphate <=> ADP + Thiamin diphosphate (R00617, EC 2.7.4.16). Catalysed by thiamine-monophosphate kinase: thiL (AAEY27_16770).

## Reaction sequence 2
(1) 5-(2-Hydroxyethyl)-4-methylthiazole => 4-Methyl-5-(2-phosphooxyethyl)thiazole. ATP + 5-(2-Hydroxyethyl)-4-methylthiazole <=> ADP + 4-Methyl-5-(2-phosphooxyethyl)thiazole (R04448, EC 2.7.1.50). Catalysed by hydroxyethylthiazole kinase: thiM (AAEY27_07985).
(2) New starting compound: 4-Amino-5-hydroxymethyl-2-methylpyrimidine => 4-Amino-2-methyl-5-(phosphooxymethyl)pyrimidine. ATP + 4-Amino-5-hydroxymethyl-2-methylpyrimidine <=> ADP + 4-Amino-2-methyl-5-(phosphooxymethyl)pyrimidine (R03471, EC 2.7.1.49). Catalysed by hydroxymethylpyrimidine/phosphomethylpyrimidine kinase: thiD.
(3) 4-Amino-2-methyl-5-(phosphooxymethyl)pyrimidine => 4-Amino-5-hydroxymethyl-2-methylpyrimidine diphosphate. Reaction R04509 (thiD), as in step 7 of reaction sequence 1.
(4) 4-Amino-5-hydroxymethyl-2-methylpyrimidine diphosphate + 4-Methyl-5-(2-phosphooxyethyl)thiazole => Thiamin monophosphate. 4-Amino-5-hydroxymethyl-2-methylpyrimidine diphosphate + 4-Methyl-5-(2-phosphooxyethyl)thiazole <=> Diphosphate + Thiamin monophosphate (R03223, EC 2.5.1.3). Catalysed by thiamine-phosphate pyrophosphorylase: thiE.

## Further reactions
- Thiamin monophosphate => Thiamine. Thiamin monophosphate + H2O <=> Thiamine + Orthophosphate (R02135, EC 3.1.3.1, 3.1.3.100). Catalysed by alkaline phosphatase: phoA (AAEY27_17055); ribosome biogenesis GTPase / thiamine phosphate phosphatase: rsgA (AAEY27_19950).
- Thiamin diphosphate => Thiamin monophosphate. Thiamin diphosphate + H2O <=> Thiamin monophosphate + Orthophosphate (R00615, EC 3.6.1.-). Catalysed by ribosome biogenesis GTPase / thiamine phosphate phosphatase: rsgA.
- Thiamin diphosphate => Thiamin triphosphate. Thiamin diphosphate + ADP <=> Thiamin triphosphate + AMP (R11319, EC 2.7.4.3). Catalysed by adenylate kinase: adk (AAEY27_16390).
- Thiamine => Thiamin monophosphate. ATP + Thiamine <=> ADP + Thiamin monophosphate (R02134, EC 2.7.1.89). Catalysed by thiamine kinase: thiK (AAEY27_13320).
- D-Glyceraldehyde 3-phosphate + Pyruvate => 1-Deoxy-D-xylulose 5-phosphate. Pyruvate + D-Glyceraldehyde 3-phosphate <=> 1-Deoxy-D-xylulose 5-phosphate + CO2 (R05636, EC 2.2.1.7). Catalysed by 1-deoxy-D-xylulose-5-phosphate synthase: dxs (AAEY27_16755).
- [Enzyme]-cysteine + L-Cysteine => [Enzyme]-S-sulfanylcysteine. [Enzyme]-cysteine + L-Cysteine <=> [Enzyme]-S-sulfanylcysteine + L-Alanine (R07460, EC 2.8.1.7). Catalysed by cysteine desulfurase: iscS (AAEY27_06220).

This pathway is Thiamine metabolism - Kosakonia calanthes.
KEGG pathway kca00730
Class: Metabolism > Metabolism of cofactors and vitamins

## Modules complete in this genome
- Thiamine biosynthesis, prokaryotes, AIR (+ DXP/tyrosine) => TMP/TPP (M00127)
- Thiamine salvage pathway, HMP/HET => TMP (M00899)
